Pathway: Bacterial secretion system - Nautilia profundicola
KEGG pathway nam03070
Organism: Nautilia profundicola (Prokaryotes > Bacteria > Campylobacterota > Nautilia)
The steps and any description are KEGG's general ones. This genome's genes are matched to them by orthology.
Class: Environmental Information Processing > Membrane transport

Gram-negative bacteria secrete a wide range of proteins whose functions include biogenesis of organelles, such as pilli and flagella, nutrient acquisition, virulence, and efflux of drugs and other toxins. Six distinct secretion systems have been shown to mediate protein export through the inner and outer membranes of Gram-negative bacteria. These pathways are highly conserved throughout the Gram-negative bacterial species. In Gram-positive bacteria, secreted proteins are commonly translocated across the single membrane by the Sec pathway or the two-arginine (Tat) pathway.

## Genes
NAMH_1648: outer membrane efflux protein [K12340]
NAMH_0007: putative GspD [K02453]
NAMH_1374: type II and III secretion system protein [K02453]
NAMH_1263: general secretory pathway protein D [K02453]
NAMH_1147: msha biogenesis protein mshg [K02455]
NAMH_1369: msha biogenesis protein mshg [K02455]
gspG (NAMH_0014): general secretion pathway protein G [K02456]
NAMH_1132: putative N-terminal methylation [K02456]
NAMH_0006: general secretion pathway protein E [K02454; EC 7.4.2.8]
secD (NAMH_1480): protein-export membrane protein SecD [K03072]
secF (NAMH_1481): protein-export membrane protein SecF [K03074]
secE (NAMH_0174): preprotein translocase, SecE subunit [K03073]
NAMH_0070: protein-export membrane protein SecG [K03075]
NAMH_1622: preprotein translocase, SecY subunit [K03076]
yajC (NAMH_1479): preprotein translocase, YajC subunit [K03210]
NAMH_0842: inner membrane protein OxaA [K03217]
ftsY (NAMH_1533): signal recognition particle-docking protein FtsY [K03110]
ffh (NAMH_1514): signal recognition particle protein [K03106; EC 3.6.5.4]
NAMH_1112: component of Sec-independent protein secretion pathway TatA [K03116]
tatB (NAMH_1764): twin arginine-targeting protein translocase TatB [K03117]
tatC (NAMH_1113): twin arginine-targeting protein translocase TatC [K03118]
